# Vancomycin resistance - Streptococcus viridans
KEGG pathway svf01502
Organism: Streptococcus viridans (Prokaryotes > Bacteria > Bacilli > Streptococcus)
Genes are placed on KEGG's reference pathway by orthology. The organism may not use every step.
Class: Human Diseases > Drug resistance: antimicrobial

Vancomycin (VCM) is a glycopeptide antibiotic agent that inhibits the synthesis of peptidolgycan in the production of bacterial cell walls. It is active in most Gram-positive bacteria and acts by binding to the D-Ala-D-Ala C-terminus of pentapeptide, thus blocking the addition of subunits to the peptidoglycan backbone. The resistance to VCM was first described among enterococci in the late 1980s in Europe. Subsequently, vancomycin-resistant enteococci (VRE) have been observed in many countries. The genes encoding resistance are carried on plasmids that can tranfer themselves from cell to cell and on tranponsons that can jump from plamids to the chromosome. Up to now, at least six resistance operon types are characterized, namely VanA, VanB, VanC, VanD, VanE and VanG. The VanA and VanB operons are detected on plasmids or in the chromosome, whereas the rest are found in the chromosome. In addition, Streptomyces, which is non-pathogenic, non-glycopeptide-producing actinomycete, also shows high-level resistance to VCM. In Streptomyces, novel genes (vanK and vanJ) are characterized with no counterparts found in the resistance clusters of pathogenic bacteria. The expression of vancomycin resistance pathway is induced by the VanS-VanR two component system, and D-Ala-D-Lac or D-Ala-D-Ser dipsipeptides are formed in place of D-Ala-D-Ala dipeptide. Thus, VCM cannot bind to pentadepsipeptide[D-Lac] or pentadepsipeptide[D-Ser]. The D-Ala-D-Lac variation shows high levels of resistance to VCM, especially in VanA type, wheras the D-Ala-D-Ser variation shows low levels of resistance. The modified pepidoglycan can interact with cross-linking enzymes (PBPs), thus cell wall is successfully formed.

Genes
* mraY (NCTC3166_00493): phospho-N-acetylmuramoyl-pentapeptide-transferase [K01000; EC 2.7.8.13]
* ala (NCTC3166_01606): alanine racemase [K01775; EC 5.1.1.1]
* ddlA (NCTC3166_00674): D-alanine-D-alanine ligase [K01921; EC 6.3.2.4]
* murF (NCTC3166_00675): UDP-N-acetylmuramoylalanyl-D-glutamyl-2,6-diaminopimelate--D-alanyl-D-alanyl ligase [K01929; EC 6.3.2.10]
* murG (NCTC3166_00586): UDP-N-acetylglucosamine--N-acetylmuramyl-(pentapeptide) pyrophosphoryl-undecaprenol N-acetylglucosamine transferase [K02563; EC 2.4.1.227]
* NCTC3166_00925: D-alanyl-D-alanine carboxypeptidase [K07260; EC 3.4.17.14]
* NCTC3166_01675: D-alanyl-D-alanine carboxypeptidase [K07260; EC 3.4.17.14]
